One subsystem of EMBL GEMs Roseiflexus castenholzii DSM 13941, a genome-scale metabolic model of Roseiflexus castenholzii DSM 13941: 3 reactions and 4 genes.
The model file names no subsystems; reactions are grouped by the subsystem or pathway that their identifiers have in BiGG, VMH, KEGG or MetaCyc, so a group may be only a fragment of its pathway.

- AMP + Inorganic triphosphate <=> ADP + Diphosphate in the cytosol. Adenylate kinase (Inorganic triphosphate) (EC 2.7.4.3), encoded by WP_012121870.1 or WP_012122460.1.
- CMP + H+ + H2O => Ammonium + UMP in the cytosol. CMP deaminase (EC 3.5.4.12), encoded by WP_012121180.1.
- ATP + Ammonium + UTP => ADP + CTP + 2 H+ + Phosphate in the cytosol. CTP synthase  NH3 (EC 6.3.4.2), encoded by WP_012121447.1.

Subsystem: Nucleotide Metabolism